Phagosome - Rhipicephalus microplus (southern cattle tick)
KEGG pathway rmp04145
Organism: Rhipicephalus microplus (southern cattle tick) (Eukaryotes > Animals > other Arthropods > Chelicerates)
Projected from a reference pathway through KEGG orthologs, so not all of it need apply to this organism.
Class: Cellular Processes > Transport and catabolism

Phagocytosis is the process of taking in relatively large particles by a cell, and is a central mechanism in the tissue remodeling, inflammation, and defense against infectious agents. A phagosome is formed when the specific receptors on the phagocyte surface recognize ligands on the particle surface. After formation, nascent phagosomes progressively acquire digestive characteristics. This maturation of phagosomes involves regulated interaction with the other membrane organelles, including recycling endosomes, late endosomes and lysosomes. The fusion of phagosomes and lysosomes releases toxic products that kill most bacteria and degrade them into fragments. However, some bacteria have strategies to escape the bactericidal mechanisms associated with phagocytosis and survive within host phagocytes.

## Interactions and regulation (reference wiring, genes placed by orthology)
  Rab5 binds Pi3K59F.
  The complex of Dhc64C group (Dhc64C, btv, Dlic, 119171813 [DYNC1I]) + Rab7 binds the complex of 119181077 [TUBA] group (119181077 [TUBA], 119183148 [TUBA], 119161387 [TUBA], 119186059 [TUBA], 119174790 [TUBA]) + 119175701 [TUBB] group (119175701 [TUBB], 119164422 [TUBB], 119175832 [TUBB], 119175834 [TUBB], 119176499 [TUBB], 119176503 [TUBB]).
  119181077 [TUBA] group binds 119175701 [TUBB] group.

## Genes
  119163522: syntaxin-12-like [K13813]
  119180016: actin, clone 403 [K05692]
  119159731: actin-5C-like [K05692]
  Syx18 (119175850): syntaxin-18-like [K08492]
  119177810: uncharacterized protein LOC119177810 [K08492]
  Sec22 (119161202): vesicle-trafficking protein SEC22b-like [K08517]
  Rab5 (119186406): ras-related protein Rab-5B-like [K07888]
  Pi3K59F (119188305): phosphatidylinositol 3-kinase catalytic subunit type 3-like [K00914; EC 2.7.1.137]
  Hrs (119180153): hepatocyte growth factor-regulated tyrosine kinase substrate-like isoform X1 [K12182]
  119172104: LOW QUALITY PROTEIN: V-type proton ATPase catalytic subunit A-like [K02145; EC 7.1.2.2]
  Vha55 (119179455): V-type proton ATPase subunit B [K02147]
  119181263: V-type proton ATPase subunit C-like [K02148]
  119167599: LOW QUALITY PROTEIN: V-type proton ATPase subunit D-like [K02149]
  Vha26 (119163995): V-type proton ATPase subunit E-like [K02150]
  Vha14-1 (119172384): V-type proton ATPase subunit F-like [K02151]
  Vha13 (119169164): V-type proton ATPase subunit G-like [K02152]
  119175787: V-type proton ATPase subunit e 2-like [K02153]
  119172298: LOW QUALITY PROTEIN: V-type proton ATPase 116 kDa subunit a1-like [K02154]
  119172312: LOW QUALITY PROTEIN: V-type proton ATPase 116 kDa subunit a1-like [K02154]
  VhaAC39-1 (119176124): V-type proton ATPase subunit d 1-like [K02146]
  VhaSFD (119159656): V-type proton ATPase subunit H-like isoform X1 [K02144]
  119178801: V-type proton ATPase 16 kDa proteolipid subunit-like [K02155]
  119179494: V-type proton ATPase 16 kDa proteolipid subunit-like [K02155]
  119179507: V-type proton ATPase 16 kDa proteolipid subunit-like [K02155]
  119181238: V-type proton ATPase 21 kDa proteolipid subunit-like [K03661]
  VhaAC45 (119174448): V-type proton ATPase subunit S1-like [K03662]
  Rab7 (119163076): ras-related protein rab7 [K07897; EC 3.6.5.2]
  Dhc64C (119167450): LOW QUALITY PROTEIN: dynein heavy chain, cytoplasmic-like [K10413]
  btv (119169270): LOW QUALITY PROTEIN: cytoplasmic dynein 2 heavy chain 1-like [K10414]
  119171813: LOW QUALITY PROTEIN: cytoplasmic dynein 1 intermediate chain 2-like [K10415]
  Dlic (119180348): LOW QUALITY PROTEIN: cytoplasmic dynein 1 light intermediate chain 2-like [K10416]
  119181077: tubulin alpha-1C chain [K07374]
  119183148: tubulin alpha-8 chain-like [K07374]
  119161387: tubulin alpha-1C chain-like [K07374]
  119186059: tubulin alpha-1 chain-like isoform X1 [K07374]
  119174790: tubulin alpha chain-like [K07374]
  119175701: tubulin beta chain-like [K07375]
  119164422: tubulin beta chain-like [K07375]
  119175832: tubulin beta chain-like [K07375]
  119175834: tubulin beta chain-like [K07375]
  119176499: tubulin beta chain-like [K07375]
  119176503: tubulin beta chain isoform X1 [K07375]
  Lamp1 (119178103): lysosome-associated membrane glycoprotein 1-like [K06528]
  fab1 (119176516): 1-phosphatidylinositol 3-phosphate 5-kinase-like [K00921; EC 2.7.1.150]
  119185294: uncharacterized protein LOC119185294 [K10089]
  119173524: uncharacterized protein LOC119173524 [K10089]
  119175426: cation-dependent mannose-6-phosphate receptor-like isoform X1 [K10089]
  Nos (119161273): LOW QUALITY PROTEIN: nitric oxide synthase-like protein [K13240; EC 1.14.13.39]
  119173776: procathepsin L-like [K01365; EC 3.4.22.15]
  119173781: procathepsin L-like [K01365; EC 3.4.22.15]
  119174297: procathepsin L-like isoform X1 [K01365; EC 3.4.22.15]
  119174298: procathepsin L-like [K01365; EC 3.4.22.15]
  119174299: procathepsin L-like [K01365; EC 3.4.22.15]
  119174301: procathepsin L-like isoform X1 [K01365; EC 3.4.22.15]
  Sec61alpha (119174600): protein transport protein Sec61 subunit alpha [K10956]
  Sec61beta (119159526): protein transport protein Sec61 subunit beta-like [K09481]
  119181385: LOW QUALITY PROTEIN: calreticulin-like [K08057]
  119170054: calnexin-like isoform X1 [K08054]
  119176258: A.superbus venom factor 1-like [K03990]
  119161809: EMI domain-containing protein 1-like [K10068]
  mys (119178270): integrin beta-PS-like [K05719]
  Tsp (119165404): LOW QUALITY PROTEIN: cartilage oligomeric matrix protein-like [K04659]
  119185739: toll-like receptor 2 [K10169]
  119180155: scavenger receptor class B member 1-like [K13885]
  Rac1 (119180219): ras-related protein Rac1 [K04392]
  119163601: rac-like GTP-binding protein ARAC3 [K04392]
  119178269: ras-related C3 botulinum toxin substrate 2-like [K04392]
  119178750: ras-related C3 botulinum toxin substrate 1-like [K04392]
